A KEGG organism pathway
Organism: Photorhabdus akhurstii (Prokaryotes > Bacteria > Enterobacteria > Photorhabdus)
Projected from a reference pathway through KEGG orthologs, so not all of it need apply to this organism.

Reaction sequence 1:
1. L-Valine <=> 3-Methyl-2-oxobutanoic acid. L-Valine + 2-Oxoglutarate <=> 3-Methyl-2-oxobutanoic acid + L-Glutamate (R01214, EC 2.6.1.42). Catalysed by branched-chain amino acid aminotransferase: B0X70_07390, B0X70_15565, B0X70_23670.
2. 3-Methyl-2-oxobutanoic acid => 2-Dehydropantoate. 5,10-Methylenetetrahydrofolate + 3-Methyl-2-oxobutanoic acid + H2O <=> Tetrahydrofolate + 2-Dehydropantoate (R01226, EC 2.1.2.11). Catalysed by 3-methyl-2-oxobutanoate hydroxymethyltransferase: B0X70_04715.
3. 2-Dehydropantoate <=> (R)-Pantoate. (R)-Pantoate + NADP+ <=> 2-Dehydropantoate + NADPH + H+ (R02472, EC 1.1.1.169). Catalysed by 2-dehydropantoate 2-reductase: B0X70_19335.
4. New starting compound: L-Aspartate => beta-Alanine. L-Aspartate <=> beta-Alanine + CO2 (R00489, EC 4.1.1.11). Catalysed by aspartate 1-decarboxylase: B0X70_04705.
5. (R)-Pantoate + beta-Alanine => Pantothenate. ATP + (R)-Pantoate + beta-Alanine <=> AMP + Diphosphate + Pantothenate (R02473, EC 6.3.2.1). Catalysed by pantoate--beta-alanine ligase: B0X70_04710.

Reaction sequence 2:
1. Pantothenate => D-4'-Phosphopantothenate. ATP + Pantothenate <=> ADP + D-4'-Phosphopantothenate (R03018, EC 2.7.1.33). Catalysed by type I pantothenate kinase: B0X70_23970.
2. D-4'-Phosphopantothenate => (R)-4'-Phosphopantothenoyl-L-cysteine. CTP + D-4'-Phosphopantothenate + L-Cysteine <=> CMP + Diphosphate + (R)-4'-Phosphopantothenoyl-L-cysteine (R04231, EC 6.3.2.5). Catalysed by phosphopantothenoylcysteine decarboxylase / phosphopantothenate---cysteine ligase: B0X70_24875.
3. (R)-4'-Phosphopantothenoyl-L-cysteine => Pantetheine 4'-phosphate. (R)-4'-Phosphopantothenoyl-L-cysteine <=> Pantetheine 4'-phosphate + CO2 (R03269, EC 4.1.1.36). Catalysed by phosphopantothenoylcysteine decarboxylase / phosphopantothenate---cysteine ligase: B0X70_24875.
4. Pantetheine 4'-phosphate <=> Dephospho-CoA. ATP + Pantetheine 4'-phosphate <=> Diphosphate + Dephospho-CoA (R03035, EC 2.7.7.3). Catalysed by pantetheine-phosphate adenylyltransferase: B0X70_24820.
5. Dephospho-CoA => CoA. ATP + Dephospho-CoA <=> ADP + CoA (R00130, EC 2.7.1.24). Catalysed by dephospho-CoA kinase: B0X70_18345.

Further reactions:
* 3-Aminopropanal => beta-Alanine. 3-Aminopropanal + NAD+ + H2O <=> beta-Alanine + NADH + H+ (R00904, EC 1.2.1.3). Catalysed by aldehyde dehydrogenase (NAD+): B0X70_18620.
* Pantetheine 4'-phosphate <=> Dephospho-CoA. Dephospho-CoA + H2O <=> Pantetheine 4'-phosphate + AMP (R03036, EC 3.6.1.9). Catalysed by nucleoside triphosphate diphosphatase: B0X70_04905.
* CoA + Apo-[acyl-carrier protein] => Acyl-carrier protein + Adenosine 3',5'-bisphosphate. CoA + Apo-[acyl-carrier protein] <=> Adenosine 3',5'-bisphosphate + Acyl-carrier protein (R01625, EC 2.7.8.7, 2.7.8.-). Catalysed by holo-[acyl-carrier protein] synthase: acpS (B0X70_17170); enterobactin synthetase component D / holo-[acyl-carrier protein] synthase: B0X70_05425; 4'-phosphopantetheinyl transferase: B0X70_21800.
* Acyl-carrier protein => Pantetheine 4'-phosphate + Apo-[acyl-carrier protein]. Acyl-carrier protein + H2O <=> Pantetheine 4'-phosphate + Apo-[acyl-carrier protein] (R01623, EC 3.1.4.14). Catalysed by acyl carrier protein phosphodiesterase: B0X70_19435.
* Pyruvate => (S)-2-Acetolactate. (S)-2-Acetolactate + CO2 <=> 2 Pyruvate (R00226, EC 2.2.1.6). Catalysed by acetolactate synthase I/II/III large subunit: B0X70_18470; acetolactate synthase I/III small subunit: B0X70_18465; acetolactate synthase II small subunit: B0X70_23675.
* (S)-2-Acetolactate => (R)-2,3-Dihydroxy-3-methylbutanoate. (R)-2,3-Dihydroxy-3-methylbutanoate + NADP+ <=> (S)-2-Acetolactate + NADPH + H+ (R04439, EC 1.1.1.86). Catalysed by ketol-acid reductoisomerase: B0X70_23595.
* (R)-2,3-Dihydroxy-3-methylbutanoate => 3-Methyl-2-oxobutanoic acid. (R)-2,3-Dihydroxy-3-methylbutanoate <=> 3-Methyl-2-oxobutanoic acid + H2O (R04441, EC 4.2.1.9). Catalysed by dihydroxy-acid dehydratase: B0X70_23665.
* Pantetheine => Pantetheine 4'-phosphate. ATP + Pantetheine <=> ADP + Pantetheine 4'-phosphate (R02971, EC 2.7.1.33). Catalysed by type I pantothenate kinase: B0X70_23970.
* N-((R)-Pantothenoyl)-L-cysteine => (R)-4'-Phosphopantothenoyl-L-cysteine. ATP + N-((R)-Pantothenoyl)-L-cysteine <=> ADP + (R)-4'-Phosphopantothenoyl-L-cysteine (R04391, EC 2.7.1.33). Catalysed by type I pantothenate kinase: B0X70_23970.

Other genes on the map:
* /: holo-[acyl-carrier protein] synthase [EC:6.3.2.14 2.7.8.7]

This pathway is Pantothenate and CoA biosynthesis - Photorhabdus akhurstii.
KEGG pathway pakh00770
Class: Metabolism > Metabolism of cofactors and vitamins

Modules complete in this genome:
* Valine/isoleucine biosynthesis, pyruvate => valine / 2-oxobutanoate => isoleucine (M00019)
* Pantothenate biosynthesis, valine/L-aspartate => pantothenate (M00119)
* Coenzyme A biosynthesis, pantothenate => CoA (M00120)
